Arginine and proline metabolism - Pseudomonas azotoformans
KEGG pathway pazo00330
Organism: Pseudomonas azotoformans (Prokaryotes > Bacteria > other Gammaproteobacteria > Pseudomonas)
Derived from the reference map by orthology, which does not show that the pathway is active here.
Class: Metabolism > Amino acid metabolism

[Arginine succinyltransferase pathway, arginine => glutamate (module M00879, complete in this genome)]
1) L-Arginine => N2-Succinyl-L-arginine. Succinyl-CoA + L-Arginine <=> CoA + N2-Succinyl-L-arginine (R00832, EC 2.3.1.109). Catalysed by arginine N-succinyltransferase: AYR47_30580.
2) N2-Succinyl-L-arginine => N2-Succinyl-L-ornithine. N2-Succinyl-L-arginine + 2 H2O <=> N2-Succinyl-L-ornithine + CO2 + 2 Ammonia (R04189, EC 3.5.3.23). Catalysed by succinylarginine dihydrolase: AYR47_30565.
3) N2-Succinyl-L-ornithine => N-Succinyl-L-glutamate 5-semialdehyde. N2-Succinyl-L-ornithine + 2-Oxoglutarate <=> N-Succinyl-L-glutamate 5-semialdehyde + L-Glutamate (R04217, EC 2.6.1.81). Catalysed by succinylornithine aminotransferase: argD (AYR47_30585).
4) N-Succinyl-L-glutamate 5-semialdehyde => N-Succinyl-L-glutamate. N-Succinyl-L-glutamate 5-semialdehyde + NAD+ + H2O <=> N-Succinyl-L-glutamate + NADH + H+ (R05049, EC 1.2.1.71). Catalysed by succinylglutamic semialdehyde dehydrogenase: astD (AYR47_30570).
5) N-Succinyl-L-glutamate => L-Glutamate. N-Succinyl-L-glutamate + H2O <=> L-Glutamate + Succinate (R00411, EC 3.5.1.96). Catalysed by succinylglutamate desuccinylase: AYR47_30555.

[Proline biosynthesis, glutamate => proline (module M00015, complete in this genome)]
1) L-Glutamate => L-Glutamyl 5-phosphate. ATP + L-Glutamate <=> ADP + L-Glutamyl 5-phosphate (R00239, EC 2.7.2.11). Catalysed by glutamate 5-kinase: AYR47_01710.
2) L-Glutamyl 5-phosphate => L-Glutamate 5-semialdehyde. L-Glutamate 5-semialdehyde + Orthophosphate + NADP+ <=> L-Glutamyl 5-phosphate + NADPH + H+ (R03313, EC 1.2.1.41). Catalysed by glutamate-5-semialdehyde dehydrogenase: AYR47_03225.
3) L-Glutamate 5-semialdehyde <=> (S)-1-Pyrroline-5-carboxylate. L-Glutamate 5-semialdehyde <=> (S)-1-Pyrroline-5-carboxylate + H2O (R03314). Non-enzymatic.
4) (S)-1-Pyrroline-5-carboxylate <=> L-Proline. L-Proline + NADP+ <=> (S)-1-Pyrroline-5-carboxylate + NADPH + H+ (R01251, EC 1.5.1.2). Catalysed by pyrroline-5-carboxylate reductase: AYR47_04990, AYR47_23470.

[Proline degradation, proline => glutamate (module M00970, complete in this genome)]
1) L-Proline => (S)-1-Pyrroline-5-carboxylate. L-Proline + Quinone <=> (S)-1-Pyrroline-5-carboxylate + Hydroquinone (R01253, EC 1.5.5.2). Catalysed by RHH-type transcriptional regulator, proline utilization regulon repressor / proline dehydrogenase / delta 1-pyrroline-5-carboxylate dehydrogenase: putA (AYR47_09450).
2) (S)-1-Pyrroline-5-carboxylate <=> L-Glutamate 5-semialdehyde. L-Glutamate 5-semialdehyde <=> (S)-1-Pyrroline-5-carboxylate + H2O (R03314). Non-enzymatic.
3) L-Glutamate 5-semialdehyde => L-Glutamate. L-Glutamate 5-semialdehyde + NADP+ + H2O <=> L-Glutamate + NADPH + H+ (R13148, EC 1.2.1.88). Catalysed by RHH-type transcriptional regulator, proline utilization regulon repressor / proline dehydrogenase / delta 1-pyrroline-5-carboxylate dehydrogenase: putA.

[Proline metabolism (module M00972, partly present)]
1) L-Ornithine <=> L-Glutamate 5-semialdehyde. L-Ornithine + 2-Oxoglutarate <=> L-Glutamate 5-semialdehyde + L-Glutamate (R00667, EC 2.6.1.13). Catalysed by ornithine--oxo-acid transaminase: rocD (AYR47_19935).
2) L-Glutamate 5-semialdehyde <=> (S)-1-Pyrroline-5-carboxylate. L-Glutamate 5-semialdehyde <=> (S)-1-Pyrroline-5-carboxylate + H2O (R03314). Non-enzymatic.
3) (S)-1-Pyrroline-5-carboxylate <=> L-Proline. L-Proline + NAD+ <=> (S)-1-Pyrroline-5-carboxylate + NADH + H+ (R01248, EC 1.5.1.2). Catalysed by pyrroline-5-carboxylate reductase: AYR47_04990, AYR47_23470. Alternatively: Reaction R01251 (AYR47_04990, AYR47_23470), as in step 4 of module M00015.
4) L-Proline => (S)-1-Pyrroline-5-carboxylate. Reaction R01253 (putA), as in step 1 of module M00970.

[GABA biosynthesis, prokaryotes, putrescine => GABA (module M00136, partly present)]
1) Putrescine => gamma-L-Glutamylputrescine. Reaction R07414. No gene is listed for this step.
2) gamma-L-Glutamylputrescine => gamma-Glutamyl-gamma-aminobutyraldehyde. gamma-L-Glutamylputrescine + H2O + Oxygen <=> gamma-Glutamyl-gamma-aminobutyraldehyde + Ammonia + Hydrogen peroxide (R07415, EC 1.4.3.-). Catalysed by gamma-glutamylputrescine oxidase: AYR47_06015, AYR47_19640, AYR47_26820, AYR47_27440.
3) gamma-Glutamyl-gamma-aminobutyraldehyde => 4-(L-gamma-Glutamylamino)butanoate. gamma-Glutamyl-gamma-aminobutyraldehyde + NAD+ + H2O <=> 4-(L-gamma-Glutamylamino)butanoate + NADH + H+ (R07417, EC 1.2.1.99). Catalysed by 4-(gamma-glutamylamino)butanal dehydrogenase: AYR47_20425. Alternatively: gamma-Glutamyl-gamma-aminobutyraldehyde + NADP+ + H2O <=> 4-(L-gamma-Glutamylamino)butanoate + NADPH + H+ (R07418, EC 1.2.1.99). Catalysed by 4-(gamma-glutamylamino)butanal dehydrogenase: AYR47_20425.
4) 4-(L-gamma-Glutamylamino)butanoate => 4-Aminobutanoate. Reaction R07419. No gene is listed for this step.

[Further reactions]
- L-Arginine => Agmatine. L-Arginine <=> Agmatine + CO2 (R00566, EC 4.1.1.19). Catalysed by arginine decarboxylase: AYR47_20075; arginine decarboxylase: AYR47_10310.
- N-Acetylputrescine => N4-Acetylaminobutanal. N-Acetylputrescine + H2O + Oxygen <=> N4-Acetylaminobutanal + Ammonia + Hydrogen peroxide (R04025, EC 1.4.3.4). Catalysed by monoamine oxidase: AYR47_27090.
- L-Ornithine => Putrescine. L-Ornithine <=> Putrescine + CO2 (R00670, EC 4.1.1.17). Catalysed by ornithine decarboxylase: AYR47_11380.
- 4-Guanidinobutanamide => 4-Guanidinobutanoate. 4-Guanidinobutanamide + H2O <=> 4-Guanidinobutanoate + Ammonia (R03180, EC 3.5.1.4). Catalysed by amidase: AYR47_23735.
- 4-Guanidinobutanoate <=> 4-Aminobutanoate. 4-Guanidinobutanoate + H2O <=> 4-Aminobutanoate + Urea (R01990, EC 3.5.3.7). Catalysed by guanidinobutyrase: AYR47_29235.
- 5-Guanidino-2-oxopentanoate => 4-Guanidinobutanal. 5-Guanidino-2-oxopentanoate <=> 4-Guanidinobutanal + CO2 (R03178, EC 4.1.1.75). Catalysed by 5-guanidino-2-oxopentanoate decarboxylase: AYR47_18015.
- 4-Guanidinobutanal => 4-Guanidinobutanoate. 4-Guanidinobutanal + NAD+ + H2O <=> 4-Guanidinobutanoate + NADH + H+ (R03177, EC 1.2.1.54). Catalysed by 4-guanidinobutyraldehyde dehydrogenase / NAD-dependent aldehyde dehydrogenase: AYR47_06040.
- Agmatine => N-Carbamoylputrescine. Agmatine + H2O <=> N-Carbamoylputrescine + Ammonia (R01416, EC 3.5.3.12). Catalysed by agmatine deiminase: AYR47_08515, AYR47_18640, AYR47_18655.
- N-Carbamoylputrescine => Putrescine. N-Carbamoylputrescine + H2O <=> Putrescine + CO2 + Ammonia (R01152, EC 3.5.1.53). Catalysed by N-carbamoylputrescine amidase: AYR47_18645.
- 4-Aminobutyraldehyde => 4-Aminobutanoate. 4-Aminobutyraldehyde + NAD+ + H2O <=> 4-Aminobutanoate + NADH + H+ (R02549, EC 1.2.1.19, 1.2.1.-). Catalysed by aminobutyraldehyde dehydrogenase: AYR47_13260, AYR47_13285; 4-guanidinobutyraldehyde dehydrogenase / NAD-dependent aldehyde dehydrogenase: AYR47_06040.
- Putrescine => 4-Aminobutyraldehyde. Putrescine + Pyruvate <=> 4-Aminobutyraldehyde + L-Alanine (R08714, EC 2.6.1.113). Catalysed by putrescine---pyruvate transaminase: AYR47_05420.
- Carboxyspermidine => Spermidine. Carboxyspermidine <=> Spermidine + CO2 (R09081, EC 4.1.1.96). Catalysed by carboxynorspermidine decarboxylase: AYR47_24960.
- Spermidine => 4-Aminobutyraldehyde. Spermidine + Oxygen + H2O <=> 1,3-Diaminopropane + 4-Aminobutyraldehyde + Hydrogen peroxide (R01914, EC 1.5.99.6). Catalysed by spermidine dehydrogenase: AYR47_13255.
- Spermidine => 4-Aminobutyraldehyde. Spermidine + Acceptor + H2O <=> 1,3-Diaminopropane + 4-Aminobutyraldehyde + Reduced acceptor (R01915, EC 1.5.99.6). Catalysed by spermidine dehydrogenase: AYR47_13255.
- Creatinine <=> Creatine. Creatinine + H2O <=> Creatine (R01884, EC 3.5.2.10). Catalysed by creatinine amidohydrolase: AYR47_24845.
- Creatinine => N-Methylhydantoin. Creatinine + H2O <=> N-Methylhydantoin + Ammonia (R02922, EC 3.5.4.21). Catalysed by cytosine/creatinine deaminase: AYR47_17245.
- N-Methylhydantoin <=> N-Carbamoylsarcosine. ATP + N-Methylhydantoin + 2 H2O <=> ADP + Orthophosphate + N-Carbamoylsarcosine (R03187, EC 3.5.2.14). Catalysed by N-methylhydantoinase A: AYR47_23140; N-methylhydantoinase B: AYR47_23145.
- L-Glutamate 5-semialdehyde => L-Glutamate. L-Glutamate 5-semialdehyde + NAD+ + H2O <=> L-Glutamate + NADH + H+ (R00245, EC 1.2.1.88). Catalysed by RHH-type transcriptional regulator, proline utilization regulon repressor / proline dehydrogenase / delta 1-pyrroline-5-carboxylate dehydrogenase: putA.
- (S)-1-Pyrroline-5-carboxylate => L-Glutamate. (S)-1-Pyrroline-5-carboxylate + NAD+ + 2 H2O <=> L-Glutamate + NADH + H+ (R00707, EC 1.2.1.88). Catalysed by RHH-type transcriptional regulator, proline utilization regulon repressor / proline dehydrogenase / delta 1-pyrroline-5-carboxylate dehydrogenase: putA.
- L-1-Pyrroline-3-hydroxy-5-carboxylate => Hydroxyproline. Hydroxyproline + NAD+ <=> L-1-Pyrroline-3-hydroxy-5-carboxylate + NADH + H+ (R03291, EC 1.5.1.2). Catalysed by pyrroline-5-carboxylate reductase: AYR47_04990, AYR47_23470.
- L-1-Pyrroline-3-hydroxy-5-carboxylate => Hydroxyproline. Hydroxyproline + NADP+ <=> L-1-Pyrroline-3-hydroxy-5-carboxylate + NADPH + H+ (R03293, EC 1.5.1.2). Catalysed by pyrroline-5-carboxylate reductase: AYR47_04990, AYR47_23470.
- L-4-Hydroxyglutamate semialdehyde => L-erythro-4-Hydroxyglutamate. L-erythro-4-Hydroxyglutamate + NADH + H+ <=> L-4-Hydroxyglutamate semialdehyde + NAD+ + H2O (R05051, EC 1.2.1.88). Catalysed by RHH-type transcriptional regulator, proline utilization regulon repressor / proline dehydrogenase / delta 1-pyrroline-5-carboxylate dehydrogenase: putA.
- L-erythro-4-Hydroxyglutamate => (4R)-4-Hydroxy-2-oxoglutarate. L-erythro-4-Hydroxyglutamate + 2-Oxoglutarate <=> (4R)-4-Hydroxy-2-oxoglutarate + L-Glutamate (R05052, EC 2.6.1.1). Catalysed by aspartate aminotransferase: AYR47_17325, AYR47_21555; aspartate aminotransferase: AYR47_29000.
- L-1-Pyrroline-3-hydroxy-5-carboxylate => L-erythro-4-Hydroxyglutamate. L-1-Pyrroline-3-hydroxy-5-carboxylate + NAD+ + 2 H2O <=> L-erythro-4-Hydroxyglutamate + NADH + H+ (R04444, EC 1.2.1.88). Catalysed by RHH-type transcriptional regulator, proline utilization regulon repressor / proline dehydrogenase / delta 1-pyrroline-5-carboxylate dehydrogenase: putA.
- L-1-Pyrroline-3-hydroxy-5-carboxylate => L-erythro-4-Hydroxyglutamate. L-1-Pyrroline-3-hydroxy-5-carboxylate + NADP+ + 2 H2O <=> L-erythro-4-Hydroxyglutamate + NADPH + H+ (R04445, EC 1.2.1.88). Catalysed by RHH-type transcriptional regulator, proline utilization regulon repressor / proline dehydrogenase / delta 1-pyrroline-5-carboxylate dehydrogenase: putA.
- 1-Pyrroline-2-carboxylate => L-Proline. L-Proline + NAD+ <=> 1-Pyrroline-2-carboxylate + NADH + H+ (R01246, EC 1.5.1.1). Catalysed by 1-piperideine-2-carboxylate/1-pyrroline-2-carboxylate reductase [NAD(P)H]: AYR47_02320.
- 1-Pyrroline-2-carboxylate => L-Proline. L-Proline + NADP+ <=> 1-Pyrroline-2-carboxylate + NADPH + H+ (R01249, EC 1.5.1.1). Catalysed by 1-piperideine-2-carboxylate/1-pyrroline-2-carboxylate reductase [NAD(P)H]: AYR47_02320.
- L-Ornithine <=> L-Proline. L-Ornithine <=> L-Proline + Ammonia (R00671, EC 4.3.1.12). Catalysed by ornithine cyclodeaminase: AYR47_17555.
- Peptide => L-Proline. Peptide + H2O <=> L-Proline + Peptide (R00135, EC 3.4.11.5). Catalysed by proline iminopeptidase: AYR47_09000.
- Carboxynorspermidine => Norspermidine. Carboxynorspermidine <=> Norspermidine + CO2 (R09082, EC 4.1.1.96). Catalysed by carboxynorspermidine decarboxylase: AYR47_24960.

[Other genes on the map]
- AYR47_22180: arginine aminotransferase [K02028; EC 7.4.2.1]
- AYR47_22635: spermidine synthase
- AYR47_24270: hypothetical protein

[Modules complete in this genome]
- Proline biosynthesis, glutamate => proline (M00015)
- Arginine succinyltransferase pathway, arginine => glutamate (M00879)
- Proline degradation, proline => glutamate (M00970)
